Carbon fixation in photosynthetic organisms - Thermobaculum terrenum
KEGG pathway ttr00710
Organism: Thermobaculum terrenum (Prokaryotes > Bacteria > Chloroflexota > Thermobaculum)
Derived from the reference map by orthology, which does not show that the pathway is active here.
Class: Metabolism > Energy metabolism

[Reactions]
  3-Phospho-D-glyceroyl phosphate => D-Glyceraldehyde 3-phosphate. D-Glyceraldehyde 3-phosphate + Orthophosphate + NAD+ <=> 3-Phospho-D-glyceroyl phosphate + NADH + H+ (R01061, EC 1.2.1.12). Catalysed by glyceraldehyde 3-phosphate dehydrogenase (phosphorylating): Tter_0913.
  D-Glyceraldehyde 3-phosphate <=> Glycerone phosphate (R01015, EC 5.3.1.1). Catalysed by triosephosphate isomerase (TIM): Tter_0915.
  D-Glyceraldehyde 3-phosphate + Glycerone phosphate => D-Fructose 1,6-bisphosphate. D-Fructose 1,6-bisphosphate <=> Glycerone phosphate + D-Glyceraldehyde 3-phosphate (R01068, EC 4.1.2.13). Catalysed by fructose-bisphosphate aldolase, class I: Tter_2456.
  D-Fructose 6-phosphate + D-Glyceraldehyde 3-phosphate <=> D-Erythrose 4-phosphate + D-Xylulose 5-phosphate (R01067, EC 2.2.1.1). Catalysed by transketolase: Tter_0415, Tter_1527, Tter_1528.
  D-Erythrose 4-phosphate + Glycerone phosphate => Sedoheptulose 1,7-bisphosphate. Sedoheptulose 1,7-bisphosphate <=> Glycerone phosphate + D-Erythrose 4-phosphate (R01829, EC 4.1.2.13). Catalysed by fructose-bisphosphate aldolase, class I: Tter_2456.
  Sedoheptulose 7-phosphate + D-Glyceraldehyde 3-phosphate <=> D-Ribose 5-phosphate + D-Xylulose 5-phosphate (R01641, EC 2.2.1.1). Catalysed by transketolase: Tter_0415, Tter_1527, Tter_1528.
  D-Ribose 5-phosphate <=> D-Ribulose 5-phosphate (R01056, EC 5.3.1.6). Catalysed by ribose 5-phosphate isomerase A: Tter_1457; ribose 5-phosphate isomerase B: Tter_2482.
  D-Xylulose 5-phosphate => D-Ribulose 5-phosphate. D-Ribulose 5-phosphate <=> D-Xylulose 5-phosphate (R01529, EC 5.1.3.1). Catalysed by ribulose-phosphate 3-epimerase: Tter_0287, Tter_2004.
  Phosphoenolpyruvate => Oxaloacetate. Orthophosphate + Oxaloacetate <=> H2O + Phosphoenolpyruvate + CO2 (R00345, EC 4.1.1.31). Catalysed by phosphoenolpyruvate carboxylase: Tter_0308.
